Cornified envelope formation - Arenibacter algicola
KEGG pathway aalg04382
Organism: Arenibacter algicola (Prokaryotes > Bacteria > Bacteroidota > Arenibacter)
Genes are placed on KEGG's reference pathway by orthology. The organism may not use every step.
Class: Organismal Systems > Development and regeneration

Genes:
  AREALGSMS7_04614: cyclopentanol dehydrogenase [K04708; EC 1.1.1.102]
  hutH (AREALGSMS7_02140): histidine ammonia-lyase [K01745; EC 4.3.1.3]
  cmdF (AREALGSMS7_02740): tyrosine 2,3-aminomutase [K01745; EC 4.3.1.3]
